cytokinins 7-N-glucoside biosynthesis

Organism: Trifolium pratense
Source: RedcloverCyc enzyme list, placed on PMN pathways by enzyme name (computationally predicted pathway/genome database)

Identifier: PWY-2881
Synonyms: cytokinins conjugates biosynthesis
Pathway class: Cytokinin Biosynthesis; Metabolic Clusters
Evidence in the reference record: experimental
References: PMID 1534621, 15342621

Summary (from the reference record of this pathway):
Several types of cytokinins conjugation exist which render cytokinins inactive. When plants are subjected to high levels of cytokinin application, the major conjugate that forms is the 7-N-glucoside [PMID 15342621]. In contrast to the O-glucosides, the 7-N- and 9-N-glucosides are resistant to glucosidases [PMID 8235622], and this feature, together with their accimilation in the plant, has led to the suggestion that N-glucosylation is involved in detoxification [PMID 15342621].

Steps:
1. UDP-α-D-glucose + trans-zeatin-O-glucoside => H+ + trans-zeatin-O-glucoside-7-N-glucoside + UDP (EC 2.4.1; RXN-4736)
   enzyme: trans-zeatin-O-glucoside UDP glycosyltransferase, encoded by TP57577_TGAC_V2_GENE33703, TP57577_TGAC_V2_GENE33701
2. UDP-α-D-glucose + cis-zeatin => H+ + cis-zeatin-7-N-glucoside + UDP (EC 2.4.1; RXN-4733)
   enzyme: UDP-glucose:cis-zeatin 7-N-glucosyltransferase, encoded by TP57577_TGAC_V2_GENE33703, TP57577_TGAC_V2_GENE33701
3. UDP-α-D-glucose + kinetin => H+ + kinetin-7-N-glucoside + UDP (EC 2.4.1; RXN-4731)
   enzyme: UDP-glucose:kinetin 7-N-glucosyltransferase, encoded by TP57577_TGAC_V2_GENE33703, TP57577_TGAC_V2_GENE33701
4. UDP-α-D-glucose + benzyladenine => H+ + benzyladenine-7-N-glucoside + UDP (EC 2.4.1; RXN-4729)
   enzyme: UDP-glucose:benzyladenine 7-N-glucosyltransferase, encoded by TP57577_TGAC_V2_GENE33703, TP57577_TGAC_V2_GENE33701
5. UDP-α-D-glucose + N6-dimethylallyladenine => H+ + isopentenyladenine-7-N-glucoside + UDP (EC 2.4.1; RXN-4727)
   enzyme: UDP-glucose:isopentenyladenine 7-N-glucosyltransferase, encoded by TP57577_TGAC_V2_GENE33703, TP57577_TGAC_V2_GENE33701
6. UDP-α-D-glucose + dihydrozeatin => H+ + dihydrozeatin-7-N-glucose + UDP (EC 2.4.1; RXN-4724)
   no enzyme is linked to this step in the database
7. UDP-α-D-glucose + trans-zeatin => H+ + trans-zeatin-7-N-glucoside + UDP (EC 2.4.1; RXN-4721)
   enzyme: UDP-glucose:trans-zeatin 7-N-glucosyltransferase, encoded by TP57577_TGAC_V2_GENE33703, TP57577_TGAC_V2_GENE33701

Genes (2): TP57577_TGAC_V2_GENE33703, TP57577_TGAC_V2_GENE33701
